# Degradation of flavonoids - Sphingomonas donggukensis
KEGG pathway sdon00946
Organism: Sphingomonas donggukensis (Prokaryotes > Bacteria > Alphaproteobacteria > Sphingomonas)
The steps and any description are KEGG's general ones. This genome's genes are matched to them by orthology.
Class: Metabolism > Biosynthesis of other secondary metabolites

[Reactions]
* Daidzin => Daidzein. Daidzin + H2O <=> Daidzein + beta-D-Glucose (R13051, EC 3.2.1.21). Catalysed by beta-glucosidase: bglX (M9980_13275); beta-glucosidase: M9980_13260.
* Genistin => Genistein. Genistin + H2O <=> Genistein + beta-D-Glucose (R13052, EC 3.2.1.21). Catalysed by beta-glucosidase: bglX; beta-glucosidase: M9980_13260.
* Isoquercitrin => Quercetin. Isoquercitrin + H2O <=> Quercetin + beta-D-Glucose (R13065, EC 3.2.1.21). Catalysed by beta-glucosidase: bglX; beta-glucosidase: M9980_13260.
* Naringenin 7-O-beta-D-glucoside => Naringenin. Naringenin 7-O-beta-D-glucoside + H2O <=> Naringenin + beta-D-Glucose (R13081, EC 3.2.1.21). Catalysed by beta-glucosidase: bglX; beta-glucosidase: M9980_13260.
